L-isoleucine biosynthesis in Shewanella sediminis HAW-EB3

Class: Amino-acid biosynthesis. Proteins placed by automatic annotation (unreviewed entries).

Sub-pathway: 2-oxobutanoate from L-threonine
Step 1 of 1: threonine ammonia-lyase (EC 4.3.1.19). Genes: ilvA (Ssed_4161, A8G0Z2)
  L-threonine = 2-oxobutanoate + NH4(+) [RHEA:22108]

Sub-pathway: L-isoleucine from 2-oxobutanoate
Step 1 of 4: acetolactate synthase (EC 2.2.1.6). Genes: Ssed_2666 (A8FWQ0), Ssed_2667 (A8FWQ1), Ssed_4165 (A8G0Z6)
  2 pyruvate + H(+) = (2S)-2-acetolactate + CO2 [RHEA:25249]
Step 2 of 4: ketol-acid reductoisomerase (NADP(+)) (EC 1.1.1.86); ketol-acid reductoisomerase [NAD(P)(+)] (EC 1.1.1.383). Genes: Ssed_4166 (A8G0Z7)
  (2R)-2,3-dihydroxy-3-methylbutanoate + NADP(+) = (2S)-2-acetolactate + NADPH + H(+) [RHEA:22068]
Step 4 of 4: branched-chain-amino-acid transaminase (EC 2.6.1.42). Genes: ilvE (Ssed_4163, A8G0Z4)
  L-isoleucine + 2-oxoglutarate = (S)-3-methyl-2-oxopentanoate + L-glutamate [RHEA:24801]
  L-leucine + 2-oxoglutarate = 4-methyl-2-oxopentanoate + L-glutamate [RHEA:18321]
  L-valine + 2-oxoglutarate = 3-methyl-2-oxobutanoate + L-glutamate [RHEA:24813]
Step 4 of 4: branched-chain-amino-acid transaminase (EC 2.6.1.42). Genes: Ssed_4176 (A8G107)
  L-isoleucine + 2-oxoglutarate = (S)-3-methyl-2-oxopentanoate + L-glutamate [RHEA:24801]
  L-valine + 2-oxoglutarate = 3-methyl-2-oxobutanoate + L-glutamate [RHEA:24813]
  L-leucine + 2-oxoglutarate = 4-methyl-2-oxopentanoate + L-glutamate [RHEA:18321]
